Organism: Aspergillus vadensis CBS 113365. Proteins placed by automatic annotation (unreviewed entries).

Member: trimethyllysine dioxygenase (EC 1.14.11.8). Genes: BO88DRAFT_334348 (A0A319BFH6)
  N(6),N(6),N(6)-trimethyl-L-lysine + 2-oxoglutarate + O2 = (3S)-3-hydroxy-N(6),N(6),N(6)-trimethyl-L-lysine + succinate + CO2 [RHEA:14181]

Pathway: carnitine biosynthesis (amine and polyamine biosynthesis) in Aspergillus vadensis CBS 113365.
